MapMan bin: Coenzyme metabolism > iron-sulfur cluster assembly machinery > mitochondrial ISC system > transfer phase > assembly factor (INDL)
Species: Acer truncatum
Database: MapMan bin assignment (PLAZA 5.0)
Identifier: 7.11.2.2.3
Parent bin: Coenzyme metabolism > iron-sulfur cluster assembly machinery > mitochondrial ISC system > transfer phase

Genes assigned to this bin (1):
- Atru.chr5.1607
